One subsystem of Roseitalea-porphyridii (paromita98/RECONSTRUCTION-OF-GENOME-SCALE-METABOLIC-MODEL), a genome-scale metabolic model of Roseitalea porphyridii: 3 reactions.

1. Cysteine hydrogen-sulfide-lyase (adding HCN), EC 4.4.1.9
   HCN + Cysteine ⇌ H+ + H2S + L-3-Cyanoalanine  (cytosol)

2. L-cysteine hydrogen-sulfide-lyase (adding HCN), EC 4.4.1.9
   L-Cysteine + HCN → H+ + H2S + L-3-Cyanoalanine  (cytosol)

3. Cysteine hydrogen-sulfide-lyase (adding HCN), EC 4.4.1.9
   HCN + D-Cysteine → H+ + H2S + L-3-Cyanoalanine  (cytosol)

Subsystem: cyanide detoxification I